A KEGG organism pathway
Organism: Peribacillus asahii (Prokaryotes > Bacteria > Bacilli > Peribacillus)
The steps and any description are KEGG's general ones. This genome's genes are matched to them by orthology.

[Reaction sequence 1 (genes listed for only part of it)]
1) GTP => Formamidopyrimidine nucleoside triphosphate. GTP + H2O <=> Formamidopyrimidine nucleoside triphosphate (R00428, EC 3.5.4.16). Catalysed by GTP cyclohydrolase IA: BAOM_2120, BAOM_3535.
2) Formamidopyrimidine nucleoside triphosphate => 2,5-Diaminopyrimidine nucleoside triphosphate. Formamidopyrimidine nucleoside triphosphate + H2O <=> 2,5-Diaminopyrimidine nucleoside triphosphate + Formate (R05046, EC 3.5.4.16). Catalysed by GTP cyclohydrolase IA: BAOM_2120, BAOM_3535.
3) 2,5-Diaminopyrimidine nucleoside triphosphate <=> 2,5-Diamino-6-(5'-triphosphoryl-3',4'-trihydroxy-2'-oxopentyl)-amino-4-oxopyrimidine (R05048, EC 3.5.4.16). Catalysed by GTP cyclohydrolase IA: BAOM_2120, BAOM_3535.
4) 2,5-Diamino-6-(5'-triphosphoryl-3',4'-trihydroxy-2'-oxopentyl)-amino-4-oxopyrimidine => 7,8-Dihydroneopterin 3'-triphosphate. 7,8-Dihydroneopterin 3'-triphosphate + H2O <=> 2,5-Diamino-6-(5'-triphosphoryl-3',4'-trihydroxy-2'-oxopentyl)-amino-4-oxopyrimidine (R04639, EC 3.5.4.16). Catalysed by GTP cyclohydrolase IA: BAOM_2120, BAOM_3535.
5) 7,8-Dihydroneopterin 3'-triphosphate => Dihydroneopterin phosphate. Reaction R04638. No gene is listed for this step.
6) Dihydroneopterin phosphate => 7,8-Dihydroneopterin. Reaction R04621. No gene is listed for this step.
- Alternative to steps 5-6: 7,8-Dihydroneopterin 3'-triphosphate => 7,8-Dihydroneopterin. 7,8-Dihydroneopterin 3'-triphosphate + 3 H2O <=> 7,8-Dihydroneopterin + 3 Orthophosphate (R04620, EC 3.1.3.1). Catalysed by alkaline phosphatase: BAOM_4730, BAOM_2027, BAOM_3586; alkaline phosphatase D: phoD (BAOM_0399).
7) 7,8-Dihydroneopterin => 6-(Hydroxymethyl)-7,8-dihydropterin. 7,8-Dihydroneopterin <=> Glycolaldehyde + 6-(Hydroxymethyl)-7,8-dihydropterin (R03504, EC 4.1.2.25). Catalysed by 7,8-dihydroneopterin aldolase/epimerase/oxygenase: folB (BAOM_0081).
8) 6-(Hydroxymethyl)-7,8-dihydropterin => 6-Hydroxymethyl-7,8-dihydropterin diphosphate. ATP + 6-(Hydroxymethyl)-7,8-dihydropterin <=> AMP + 6-Hydroxymethyl-7,8-dihydropterin diphosphate (R03503, EC 2.7.6.3). Catalysed by 2-amino-4-hydroxy-6-hydroxymethyldihydropteridine diphosphokinase: folK (BAOM_0082).
9) From the product of step 7: 6-(Hydroxymethyl)-7,8-dihydropterin => Dihydropteroate. 6-(Hydroxymethyl)-7,8-dihydropterin + 4-Aminobenzoate <=> Dihydropteroate + H2O (R03066, EC 2.5.1.15). Catalysed by dihydropteroate synthase: folP (BAOM_0080).
10) From the product of step 8: 6-Hydroxymethyl-7,8-dihydropterin diphosphate => Dihydropteroate. 6-Hydroxymethyl-7,8-dihydropterin diphosphate + 4-Aminobenzoate <=> Diphosphate + Dihydropteroate (R03067, EC 2.5.1.15). Catalysed by dihydropteroate synthase: folP.
11) Dihydropteroate => Dihydrofolate. ATP + Dihydropteroate + L-Glutamate <=> ADP + Orthophosphate + Dihydrofolate (R02237, EC 6.3.2.12, 6.3.2.17). Catalysed by dihydrofolate synthase / folylpolyglutamate synthase: BAOM_3983.
12) Dihydrofolate <=> Tetrahydrofolate. Tetrahydrofolate + NAD+ <=> Dihydrofolate + NADH + H+ (R00936, EC 1.5.1.3). Catalysed by dihydrofolate reductase: BAOM_2935, folA (BAOM_3368); dihydrofolate reductase (trimethoprim resistance protein): folA (BAOM_2495). Alternatively: Tetrahydrofolate + NADP+ <=> Dihydrofolate + NADPH + H+ (R00939, EC 1.5.1.3). Catalysed by dihydrofolate reductase: BAOM_2935, folA; dihydrofolate reductase (trimethoprim resistance protein): folA.

[Reaction sequence 2]
1) GTP => Formamidopyrimidine nucleoside triphosphate. Reaction R00428 (BAOM_2120, BAOM_3535), as in step 1 of reaction sequence 1.
2) Formamidopyrimidine nucleoside triphosphate => 2,5-Diaminopyrimidine nucleoside triphosphate. Reaction R05046 (BAOM_2120, BAOM_3535), as in step 2 of reaction sequence 1.
3) 2,5-Diaminopyrimidine nucleoside triphosphate => 2,5-Diamino-6-(5'-triphosphoryl-3',4'-trihydroxy-2'-oxopentyl)-amino-4-oxopyrimidine. Reaction R05048 (BAOM_2120, BAOM_3535), as in step 3 of reaction sequence 1.
4) 2,5-Diamino-6-(5'-triphosphoryl-3',4'-trihydroxy-2'-oxopentyl)-amino-4-oxopyrimidine => 7,8-Dihydroneopterin 3'-triphosphate. Reaction R04639 (BAOM_2120, BAOM_3535), as in step 4 of reaction sequence 1.
5) 7,8-Dihydroneopterin 3'-triphosphate => 6-Carboxy-5,6,7,8-tetrahydropterin. 7,8-Dihydroneopterin 3'-triphosphate + H2O <=> 6-Carboxy-5,6,7,8-tetrahydropterin + Acetaldehyde + Triphosphate (R09959, EC 4.1.2.50). Catalysed by 6-pyruvoyltetrahydropterin/6-carboxytetrahydropterin synthase: queD (BAOM_1792).
6) 6-Carboxy-5,6,7,8-tetrahydropterin => 7-Carboxy-7-carbaguanine. 6-Carboxy-5,6,7,8-tetrahydropterin <=> 7-Carboxy-7-carbaguanine + Ammonia (R10002, EC 4.3.99.3). Catalysed by 7-carboxy-7-deazaguanine synthase: queE (BAOM_1793).
7) 7-Carboxy-7-carbaguanine => 7-Cyano-7-carbaguanine. 2 ATP + Ammonia + 7-Carboxy-7-carbaguanine <=> 2 AMP + 2 Diphosphate + 7-Cyano-7-carbaguanine (R09978, EC 6.3.4.20). Catalysed by 7-cyano-7-deazaguanine synthase: queC (BAOM_1791).
8) 7-Cyano-7-carbaguanine => 7-Aminomethyl-7-carbaguanine. 7-Aminomethyl-7-carbaguanine + 2 NADP+ <=> 7-Cyano-7-carbaguanine + 2 NADPH + 2 H+ (R07605, EC 1.7.1.13). Catalysed by 7-cyano-7-deazaguanine reductase: queF1 (BAOM_0606).

[Reaction sequence 3]
1) GTP => (8S)-3',8-Cyclo-7,8-dihydroguanosine 5'-triphosphate. GTP + S-Adenosyl-L-methionine + Reduced acceptor <=> (8S)-3',8-Cyclo-7,8-dihydroguanosine 5'-triphosphate + 5'-Deoxyadenosine + L-Methionine + Acceptor (R09394, EC 4.1.99.22). Catalysed by GTP 3',8-cyclase: BAOM_4340.
2) (8S)-3',8-Cyclo-7,8-dihydroguanosine 5'-triphosphate => Precursor Z. (8S)-3',8-Cyclo-7,8-dihydroguanosine 5'-triphosphate + H2O <=> Precursor Z + Diphosphate (R11372, EC 4.6.1.17). Catalysed by cyclic pyranopterin monophosphate synthase: moaC (BAOM_4339).
3) Precursor Z => Molybdopterin. Precursor Z + 2 Thiocarboxy-[sulfur-carrier protein] <=> Molybdopterin + 2 Sulfur-carrier protein (R09395, EC 2.8.1.12). Catalysed by molybdopterin synthase catalytic subunit: BAOM_4335.
4) Molybdopterin => Adenylated molybdopterin. ATP + Molybdopterin <=> Diphosphate + Adenylated molybdopterin (R09726, EC 2.7.7.75). Catalysed by molybdopterin adenylyltransferase: moaB (BAOM_4325), moaB (BAOM_2093).
5) Adenylated molybdopterin => Molybdoenzyme molybdenum cofactor. Adenylated molybdopterin + Molybdate <=> Molybdoenzyme molybdenum cofactor + AMP + H2O (R09735, EC 2.10.1.1). Catalysed by molybdopterin molybdotransferase: moeA (BAOM_4337).

[Further reactions]
- GTP => 2,5-Diamino-6-(5-phospho-D-ribosylamino)pyrimidin-4(3H)-one. GTP + 4 H2O <=> Formate + 2,5-Diamino-6-(5-phospho-D-ribosylamino)pyrimidin-4(3H)-one + 2 Orthophosphate (R00425, EC 3.5.4.25). Catalysed by GTP cyclohydrolase II: ribA (BAOM_4458); 3,4-dihydroxy 2-butanone 4-phosphate synthase / GTP cyclohydrolase II: ribBA (BAOM_0640).
- 7,8-Dihydroneopterin 3'-triphosphate => 6-Pyruvoyltetrahydropterin. 7,8-Dihydroneopterin 3'-triphosphate <=> 6-Pyruvoyltetrahydropterin + Triphosphate (R04286, EC 4.2.3.12). Catalysed by 6-pyruvoyltetrahydropterin/6-carboxytetrahydropterin synthase: queD.
- 7,8-Dihydroneopterin => 7,8-Dihydroxanthopterin. 7,8-Dihydroneopterin + Oxygen <=> 7,8-Dihydroxanthopterin + Formate + Glycolaldehyde (R11037, EC 1.13.11.81). Catalysed by 7,8-dihydroneopterin aldolase/epimerase/oxygenase: folB.
- 7,8-Dihydroneopterin <=> 7,8-Dihydromonapterin (R11073, EC 5.1.99.8). Catalysed by 7,8-dihydroneopterin aldolase/epimerase/oxygenase: folB.
- Dihydrofolate <=> Folate. Dihydrofolate + NAD+ <=> Folate + NADH + H+ (R02235, EC 1.5.1.3). Catalysed by dihydrofolate reductase: BAOM_2935, folA; dihydrofolate reductase (trimethoprim resistance protein): folA.
- Folate => Tetrahydrofolate. Tetrahydrofolate + 2 NAD+ <=> Folate + 2 NADH + 2 H+ (R00937, EC 1.5.1.3). Catalysed by dihydrofolate reductase: BAOM_2935, folA; dihydrofolate reductase (trimethoprim resistance protein): folA.
- Tetrahydrofolate <=> THF-L-glutamate. ATP + Tetrahydrofolate + L-Glutamate <=> ADP + Orthophosphate + THF-L-glutamate (R00942, EC 6.3.2.17). Catalysed by dihydrofolate synthase / folylpolyglutamate synthase: BAOM_3983.
- Folate => Tetrahydrofolate. Tetrahydrofolate + 2 NADP+ <=> Folate + 2 NADPH + 2 H+ (R00940, EC 1.5.1.3). Catalysed by dihydrofolate reductase: BAOM_2935, folA; dihydrofolate reductase (trimethoprim resistance protein): folA.
- Dihydrofolate <=> Folate. Dihydrofolate + NADP+ <=> Folate + NADPH + H+ (R02236, EC 1.5.1.3). Catalysed by dihydrofolate reductase: BAOM_2935, folA; dihydrofolate reductase (trimethoprim resistance protein): folA.
- 7,8-Dihydrobiopterin => Tetrahydrobiopterin. Tetrahydrobiopterin + NADP+ <=> 7,8-Dihydrobiopterin + NADPH + H+ (R11765, EC 1.5.1.3). Catalysed by dihydrofolate reductase: BAOM_2935, folA.
- Molybdoenzyme molybdenum cofactor => Guanylyl molybdenum cofactor. Molybdoenzyme molybdenum cofactor + GTP <=> Guanylyl molybdenum cofactor + Diphosphate (R11581, EC 2.7.7.77). Catalysed by molybdenum cofactor guanylyltransferase: BAOM_4326.
- Molybdoenzyme molybdenum cofactor => Cytidylyl molybdenum cofactor. Molybdoenzyme molybdenum cofactor + CTP <=> Cytidylyl molybdenum cofactor + Diphosphate (R11582, EC 2.7.7.76). Catalysed by molybdenum cofactor cytidylyltransferase: BAOM_1137, BAOM_2505.
- Chorismate => 4-Amino-4-deoxychorismate. Chorismate + L-Glutamine <=> 4-Amino-4-deoxychorismate + L-Glutamate (R01716, EC 2.6.1.85). Catalysed by para-aminobenzoate synthetase / 4-amino-4-deoxychorismate lyase: pabBC (BAOM_2651).
- 4-Amino-4-deoxychorismate => 4-Aminobenzoate. 4-Amino-4-deoxychorismate <=> 4-Aminobenzoate + Pyruvate (R05553, EC 4.1.3.38). Catalysed by para-aminobenzoate synthetase / 4-amino-4-deoxychorismate lyase: pabBC.
- THF-polyglutamate <=> THF-polyglutamate. ATP + THF-polyglutamate(n) + L-Glutamate <=> ADP + Orthophosphate + THF-polyglutamate(n+1) (R04241, EC 6.3.2.17). Catalysed by dihydrofolate synthase / folylpolyglutamate synthase: BAOM_3983.

The pathway described above: Folate biosynthesis - Peribacillus asahii
KEGG pathway pasa00790
Class: Metabolism > Metabolism of cofactors and vitamins

[Modules complete in this genome]
- Tetrahydrofolate biosynthesis, GTP => THF (M00126)
- Molybdenum cofactor biosynthesis, GTP => molybdenum cofactor (M00880)
- PreQ1 biosynthesis, GTP => 7-Aminomethyl-7-deazaguanine (M00988)
